Peptidyl-diphthamide biosynthesis in Trichoderma arundinaceum

Class: Protein modification. Proteins placed by automatic annotation (unreviewed entries).

Member: 2-(3-amino-3-carboxypropyl)histidine synthase (EC 2.5.1.108). Genes: TARUN_4207 (A0A395NPY0)
  L-histidyl-[translation elongation factor 2] + S-adenosyl-L-methionine = 2-[(3S)-amino-3-carboxypropyl]-L-histidyl-[translation elongation factor 2] + S-methyl-5'-thioadenosine + H(+) [RHEA:36783]
Member: diphthine methyl ester synthase (EC 2.1.1.314). Genes: TARUN_9855 (A0A395N8F9)
  2-[(3S)-amino-3-carboxypropyl]-L-histidyl-[translation elongation factor 2] + 4 S-adenosyl-L-methionine = diphthine methyl ester-[translation elongation factor 2] + 4 S-adenosyl-L-homocysteine + 3 H(+) [RHEA:42652]
Member. Genes: TARUN_878 (A0A395NZ12)
  [3Fe-4S](1+)-[protein] + Fe(2+)-[Dph3] = [3Fe-4S](0)-[protein] + Fe(3+)-[Dph3] [RHEA:71235]
  2 [3Fe-4S](0)-[protein] + 2 Fe(2+)-[Dph3] + NADH = 2 [4Fe-4S](1+)-[protein] + 2 [Dph3] + NAD(+) + H(+) [RHEA:71239]
Other members. Genes: TARUN_5231 (A0A395NM41), TARUN_3116 (A0A395NTE8)
